One subsystem of EMBL GEMs Zunongwangia mangrovi DSM 24499, a genome-scale metabolic model of Zunongwangia mangrovi DSM 24499: 5 reactions and 9 genes.
The model file names no subsystems; reactions are grouped by the subsystem or pathway that their identifiers have in BiGG, VMH, KEGG or MetaCyc, so a group may be only a fragment of its pathway.

1. Glycerol-3-phosphate dehydrogenase (FAD), EC 1.1.99.5
   FAD + Glycerol 3-phosphate -> Dihydroxyacetone phosphate + FADH2  (cytosol)
   Genes: WP_092540295.1

2. Gamma-hydroxybutyrate dehydrogenase (NADPH), EC 1.1.1.-, 1.1.1.
   H+ + NADPH + Succinic semialdehyde <-> Gamma-hydroxybutyrate + NADP+  (cytosol)
   Genes: WP_092542275.1

3. Inositol 2-dehydrogenase, EC 1.1.1.18
   Myo-Inositol + NAD+ -> H+ + NADH + 2-Inosose  (cytosol)
   Genes: WP_092541341.1 or WP_092542797.1

4. 3-oxoacid CoA-transferase (Succinyl-CoA: acetoacetate), EC 2.8.3.5
   Acetoacetate + Succinyl-CoA -> Acetoacetyl-CoA + Succinate  (cytosol)
   Genes: WP_092539871.1 or WP_092539873.1 or (WP_092539871.1 and WP_092539873.1)

5. Fumarate reductase / succinate dehydrogenase (irreversible) (periplasmic, membrane potential dissipating)
   Menaquinone 8 [cytosol] + Succinate [cytosol] + 2 H+ [periplasm] -> Fumarate [cytosol] + 2 H+ [cytosol] + Menaquinol 8 [cytosol]
   Genes: WP_092539969.1 and WP_092539970.1 and WP_092539971.1

Genes: WP_092539969.1, WP_092539970.1, WP_092539971.1, WP_092540295.1, WP_092542275.1, WP_092541341.1, WP_092542797.1, WP_092539871.1, WP_092539873.1

Subsystem: Central Metabolism